Organism: Tindallia californiensis. Proteins placed by automatic annotation (unreviewed entries).

Sub-pathway: protein N(6)-(lipoyl)lysine from octanoyl-[acyl-carrier-protein]
Step 1 of 2: lipoyl(octanoyl) transferase (EC 2.3.1.181). Genes: lipB (SAMN05192546_10347, A0A1H3L4S1)
  octanoyl-[ACP] + L-lysyl-[protein] = N(6)-octanoyl-L-lysyl-[protein] + holo-[ACP] + H(+) [RHEA:17665]
Step 2 of 2: lipoyl synthase (EC 2.8.1.8). Genes: lipA (SAMN05192546_10346, A0A1H3L4T1)
  [[Fe-S] cluster scaffold protein carrying a second [4Fe-4S](2+) cluster] + N(6)-octanoyl-L-lysyl-[protein] + 2 oxidized [2Fe-2S]-[ferredoxin] + 2 S-adenosyl-L-methionine + 4 H(+) = [[Fe-S] cluster scaffold protein] + N(6)-[(R)-dihydrolipoyl]-L-lysyl-[protein] + 4 Fe(3+) + 2 hydrogen sulfide + 2 5'-deoxyadenosine + 2 L-methionine + 2 reduced [2Fe-2S]-[ferredoxin] [RHEA:16585]

Pathway: protein lipoylation via endogenous pathway (protein modification) in Tindallia californiensis.
